A KEGG organism pathway
Organism: Myxine glutinosa (Atlantic hagfish)
Projected from a reference pathway through KEGG orthologs, so not all of it need apply to this organism.
Only part of this genome's gene assignments is listed here.

Reactions:
* alpha-D-Glucose 6-phosphate <=> D-Glucose 1-phosphate. D-Glucose 1-phosphate <=> alpha-D-Glucose 6-phosphate (R00959, EC 5.4.2.2). Catalysed by phosphoglucomutase: PGM1 (137434980).
* UDP-glucose => UDP-glucuronate. UDP-glucose + H2O + 2 NAD+ <=> UDP-glucuronate + 2 NADH + 2 H+ (R00286, EC 1.1.1.22). Catalysed by UDPglucose 6-dehydrogenase: UGDH (137417549).
* UDP-glucose <=> UDP-alpha-D-galactose (R00291, EC 5.1.3.2). Catalysed by UDP-glucose 4-epimerase: GALE (137421883).
* N-Acetyl-D-mannosamine => N-Acetyl-D-mannosamine 6-phosphate. ATP + N-Acetyl-D-mannosamine <=> ADP + N-Acetyl-D-mannosamine 6-phosphate (R02705, EC 2.7.1.60). Catalysed by bifunctional UDP-N-acetylglucosamine 2-epimerase / N-acetylmannosamine kinase: GNE (137420553).

Name of this pathway: Amino sugar and nucleotide sugar metabolism - Myxine glutinosa (Atlantic hagfish)
KEGG pathway mglt00520
Class: Metabolism > Glycan biosynthesis and metabolism
